# PRNP
Organism: Homo sapiens
Evidence: text mining, prediction, high-throughput screens or automatic expansion of pathway diagrams; not curated as such by hand
Identifier: P04156
Protein name: Major prion protein

Text-mined or predicted regulation:
1. HES1 (Transcription factor HES-1) represses transcription of PRNP [GEREDB; PMID 19756378]
2. NFKBIB (NF-kappa-B inhibitor beta) induces transcription of PRNP [ExTRI; PMID 18769717]
3. Transcription factors without a cited paper, each regulates transcription of PRNP: BATF, BCL11A, CHD2, EBF1, EP300, IRF4, MEF2A, MEF2C, NFKB1, PAX5, POU2F2, RAD21, RFX5, RXRA, SMC3, TBP [ENCODE-distal]; BRF2, MBD1 [ReMap, DoRothEA confidence D]; CEBPA, E2F1, EGR1, ESR1, ETS1, FOXA1, GATA2, HNF4A, PRDM14, STAT1, TFAP2C [PAZAR, DoRothEA confidence D]; CTCF, SPI1 [ENCODE-distal, PAZAR, DoRothEA confidence D]; E2F4, TFAP2A [RegNetwork, TRED, DoRothEA confidence D]; FOS [JASPAR, PAZAR, DoRothEA confidence C]; STAT3 [ENCODE-distal, ENCODE-proximal]